Protein lipoylation via endogenous pathway in Jiella endophytica

Class: Protein modification. Proteins placed by automatic annotation (unreviewed entries).

Sub-pathway: protein N(6)-(lipoyl)lysine from octanoyl-[acyl-carrier-protein]
Step 1 of 2: lipoyl(octanoyl) transferase (EC 2.3.1.181). Genes: lipB (E3C22_04115, A0A4Y8RV05)
  octanoyl-[ACP] + L-lysyl-[protein] = N(6)-octanoyl-L-lysyl-[protein] + holo-[ACP] + H(+) [RHEA:17665]
Step 2 of 2: lipoyl synthase (EC 2.8.1.8). Genes: lipA (E3C22_00760, A0A4Y8RS28)
  [[Fe-S] cluster scaffold protein carrying a second [4Fe-4S](2+) cluster] + N(6)-octanoyl-L-lysyl-[protein] + 2 oxidized [2Fe-2S]-[ferredoxin] + 2 S-adenosyl-L-methionine + 4 H(+) = [[Fe-S] cluster scaffold protein] + N(6)-[(R)-dihydrolipoyl]-L-lysyl-[protein] + 4 Fe(3+) + 2 hydrogen sulfide + 2 5'-deoxyadenosine + 2 L-methionine + 2 reduced [2Fe-2S]-[ferredoxin] [RHEA:16585]
